Organism: Macaca mulatta

Ligands in cell-cell communication lists:
- CEACAM16: listed by ConnectomeDB2025; inferred from the human pair; PMID 25080593

Receptor: TBCEL